# Cobalamin transport and metabolism - Acidovorax sp. JS42
KEGG pathway ajs04980
Organism: Acidovorax sp. JS42 (Prokaryotes > Bacteria > Betaproteobacteria > Acidovorax)
The steps and any description are KEGG's general ones. This genome's genes are matched to them by orthology.
Class: Organismal Systems > Digestive system

[Interactions and regulation (reference wiring, genes placed by orthology)]
Ajs_0043 [MMAB] activates Cob(II)alamin by binding.
Cobamide coenzyme activates Ajs_2040 [MUT].
Cobamide coenzyme binds Ajs_2041 [MMAA].
Ajs_2041 [MMAA] binds Ajs_2040 [MUT].

[Genes]
Ajs_0043: ATP:cob(I)alamin adenosyltransferase [K00798; EC 2.5.1.17]
Ajs_2041: LAO/AO transport system ATPase [K07588; EC 3.6.5.-]
Ajs_2040: methylmalonyl-CoA mutase [K01847; EC 5.4.99.2]
Ajs_0083: methionine synthase (B12-dependent) [K00548; EC 2.1.1.13]
Ajs_0147: methionine synthase (B12-dependent) [K00548; EC 2.1.1.13]
